# ABC transporters - Burkholderia seminalis
KEGG pathway bsem02010
Organism: Burkholderia seminalis (Prokaryotes > Bacteria > Betaproteobacteria > Burkholderia)
The steps and any description are KEGG's general ones. This genome's genes are matched to them by orthology.
Class: Environmental Information Processing > Membrane transport

The ATP-binding cassette (ABC) transporters form one of the largest known protein families, and are widespread in bacteria, archaea, and eukaryotes. They couple ATP hydrolysis to active transport of a wide variety of substrates such as ions, sugars, lipids, sterols, peptides, proteins, and drugs. The structure of a prokaryotic ABC transporter usually consists of three components; typically two integral membrane proteins each having six transmembrane segments, two peripheral proteins that bind and hydrolyze ATP, and a periplasmic (or lipoprotein) substrate-binding protein. Many of the genes for the three components form operons as in fact observed in many bacterial and archaeal genomes. On the other hand, in a typical eukaryotic ABC transporter, the membrane spanning protein and the ATP-binding protein are fused, forming a multi-domain protein with the membrane-spanning domain (MSD) and the nucleotide-binding domain (NBD).

Interactions and regulation (reference wiring, genes placed by orthology)
* Key: -> activation, -| inhibition, => induced expression, =| repressed expression, --- binding, -+- dissociation, ..> indirect effect, -/- lost interaction, ... state change.
* Sulfate/Thiosulfate is linked to the complex of WJ12_07925 [cysA] + WJ12_07920 [cysW] + WJ12_07915 [cysU] + WJ12_14795 [cysP] (relation type not given)
* Orthophosphate is linked to the complex of WJ12_06400 [pstB] + pstA + pstC + WJ12_06385 [pstS]/WJ12_20300 [pstS] (relation type not given)
* L-Lysine/L-Arginine/L-Ornithine is linked to the complex of WJ12_05825 [argT] group (WJ12_05825 [argT], WJ12_32995 [argT], WJ12_03840 [argT], WJ12_24340 [argT], WJ12_00630 [argT], WJ12_32885 [argT], WJ12_19595 [argT], WJ12_23835 [argT]) + WJ12_05770 [hisQ]/WJ12_23840 [hisQ]/WJ12_12095 [hisQ] + WJ12_05775 [hisM]/WJ12_23845 [hisM]/WJ12_12100 [hisM] + WJ12_05780 [hisP]/WJ12_23850 [hisP]/WJ12_12105 [hisP] (relation type not given)
* L-Glutamine is linked to the complex of glnQ + glnP + glnH (relation type not given)
* L-Histidine is linked to the complex of WJ12_05780 [hisP]/WJ12_23850 [hisP]/WJ12_12105 [hisP] + WJ12_05770 [hisQ]/WJ12_23840 [hisQ]/WJ12_12095 [hisQ] + WJ12_05775 [hisM]/WJ12_23845 [hisM]/WJ12_12100 [hisM] + WJ12_12090 [hisJ]/WJ12_22825 [hisJ]/WJ12_33725 [hisJ] (relation type not given)
* Capsular polysaccharide is linked to the complex of WJ12_03460 [kpsM] + WJ12_03465 [kpsT] + WJ12_03455 [kpsE] (relation type not given)
* Lipopolysaccharide is linked to the complex of WJ12_04005 [wzt] + WJ12_04000 [wzm] (relation type not given)
* Taurine is linked to the complex of WJ12_14485 [tauB] + WJ12_14480 [tauC] + WJ12_14490 [tauA] (relation type not given)
* Alkanesulfonate is linked to the complex of WJ12_15955 [ssuB] group (WJ12_15955 [ssuB], WJ12_25520 [ssuB], WJ12_07745 [ssuB], WJ12_18440 [ssuB], WJ12_26735 [ssuB], WJ12_00220 [ssuB]) + WJ12_26740 [ssuC] group (WJ12_26740 [ssuC], WJ12_15960 [ssuC], WJ12_25525 [ssuC], WJ12_25530 [ssuC], WJ12_07740 [ssuC], WJ12_22755 [ssuC], WJ12_22760 [ssuC], WJ12_18435 [ssuC], WJ12_00215 [ssuC]) + WJ12_15965 [ssuA] group (WJ12_15965 [ssuA], WJ12_25495 [ssuA], WJ12_25535 [ssuA], WJ12_26725 [ssuA], WJ12_07640 [ssuA], WJ12_29195 [ssuA], WJ12_16590 [ssuA], WJ12_22765 [ssuA], WJ12_25540 [ssuA], WJ12_27865 [ssuA], WJ12_00225 [ssuA], WJ12_26745 [ssuA], WJ12_23085 [ssuA], WJ12_18445 [ssuA]) (relation type not given)
* L-Glutamate/L-Aspartate is linked to the complex of artP + WJ12_02975 [gltJ] + WJ12_02980 [gltK] + WJ12_02970 [gltI]/WJ12_10955 [gltI] (relation type not given)
* Octopine/Nopaline is linked to the complex of WJ12_19900 [occP] + WJ12_19890 [occQ] + WJ12_19895 [occM] + WJ12_19885 [occT] (relation type not given)
* Lipo-oligosaccharide is linked to the complex of WJ12_07885 [nodI] + WJ12_07880 [nodJ] (relation type not given)
* Fe3+ is linked to the complex of WJ12_05915 [afuC] group (WJ12_05915 [afuC], WJ12_03885 [afuC], WJ12_26685 [afuC], WJ12_15760 [afuC]) + WJ12_05920 [afuB] group (WJ12_05920 [afuB], WJ12_03890 [afuB], WJ12_26690 [afuB], WJ12_15765 [afuB]) + WJ12_05925 [afuA] group (WJ12_05925 [afuA], WJ12_03895 [afuA], WJ12_26695 [afuA], WJ12_15755 [afuA]) (relation type not given)
* Molybdate is linked to the complex of WJ12_24420 [modC] + WJ12_24425 [modB] + WJ12_27675 [modA]/WJ12_24430 [modA] (relation type not given)
* L-Cystine is linked to the complex of WJ12_15730 [tcyC] + WJ12_07680 [tcyB]/WJ12_15735 [tcyB] + WJ12_01945 [tcyA]/WJ12_07685 [tcyA]/WJ12_15740 [tcyA] (relation type not given)
* Lipoprotein is linked to the complex of WJ12_10655 [lolD] + WJ12_10660 [lolC_E_F]/WJ12_31815 [lolC_E_F] (relation type not given)
* Putrescine is linked to the complex of WJ12_15030 [potI]/WJ12_08760 [potI] + WJ12_15020 [potG]/WJ12_08770 [potG] + WJ12_15015 [potF] group (WJ12_15015 [potF], WJ12_19560 [potF], WJ12_22155 [potF], WJ12_08775 [potF]) + WJ12_15025 [potH]/WJ12_08765 [potH] (relation type not given)
* 2-Aminoethylphosphonate is linked to the complex of WJ12_32535 [phnV] + WJ12_32545 [phnT] + WJ12_32550 [phnS] + WJ12_32540 [phnU] (relation type not given)
* L-Arginine/L-Ornithine is linked to the complex of WJ12_19175 [aotP] + WJ12_19165 [aotQ] + WJ12_19170 [aotM] + WJ12_19160 [aotJ] (relation type not given)
* Lipopolysaccharide is linked to the complex of WJ12_14015 [lptB] + WJ12_12410 [lptG] + WJ12_12405 [lptF] (relation type not given)
* Maltose/Maltodextrin is linked to WJ12_12985 [malK] group (WJ12_12985 [malK], WJ12_33890 [malK], WJ12_21080 [msmX], WJ12_04445 [msmX]) (relation type not given)
* Betaine/Choline/L-Proline is linked to the complex of WJ12_21945 [proV]/WJ12_32050 [proV] + WJ12_21940 [proW]/WJ12_32045 [proW] + WJ12_23870 [proX] group (WJ12_23870 [proX], WJ12_21935 [proX], WJ12_32035 [proX], WJ12_22065 [proX], WJ12_31365 [proX], WJ12_31450 [proX], WJ12_31485 [proX]) (relation type not given)
* Betaine/Choline/L-Proline is linked to the complex of WJ12_19440 [opuA]/WJ12_31850 [opuA] + WJ12_19445 [opuBD] group (WJ12_19445 [opuBD], WJ12_19455 [opuBD], WJ12_31845 [opuBD], WJ12_31855 [opuBD]) + WJ12_19450 [opuC]/WJ12_31840 [opuC] (relation type not given)
* Galactose oligosaccharide/Cyclomaltodextrin/Maltodextrin is linked to WJ12_12985 [malK] group (relation type not given)
* L-Valine/L-Leucine/L-Isoleucine is linked to the complex of livF group (livF, WJ12_19510 [livF], WJ12_06985 [livF], WJ12_16015 [livF], WJ12_12540 [livF], WJ12_17960 [livF], WJ12_23055 [livF], WJ12_27625 [livF], WJ12_00460 [livF], WJ12_00495 [livF]) + livG group (livG, WJ12_27630 [livG], WJ12_00490 [livG], WJ12_19505 [livG], WJ12_16020 [livG], WJ12_00455 [livG], WJ12_23050 [livG], WJ12_06980 [livG], WJ12_12545 [livG], WJ12_17980 [livG]) + livM group (livM, WJ12_19500 [livM], WJ12_06975 [livM], WJ12_16025 [livM], WJ12_12550 [livM], WJ12_17970 [livM], WJ12_00475 [livM]) + WJ12_19495 [livH] group (WJ12_19495 [livH], WJ12_16030 [livH], WJ12_23045 [livH], WJ12_27635 [livH], WJ12_31185 [livH], WJ12_00470 [livH], WJ12_00485 [livH], WJ12_06970 [livH], WJ12_12555 [livH], WJ12_17975 [livH]) + WJ12_01050 [livK] group (WJ12_01050 [livK], WJ12_05720 [livK], WJ12_19490 [livK], WJ12_16035 [livK], WJ12_23040 [livK], WJ12_27640 [livK], WJ12_31190 [livK], WJ12_17370 [livK], WJ12_00465 [livK], WJ12_00480 [livK], WJ12_00595 [livK], WJ12_21375 [livK], WJ12_25915 [livK], WJ12_22525 [livK], WJ12_11425 [livK], WJ12_12455 [livK], WJ12_17965 [livK], WJ12_27270 [livK], WJ12_32590 [livK], WJ12_19045 [livK]) (relation type not given)
* Melibiose/Raffinose/Isomaltotriose is linked to WJ12_21080 [msmX]/WJ12_04445 [msmX] (relation type not given)
* Mannitol/D-Sorbitol is linked to the complex of WJ12_12985 [malK] group + WJ12_12995 [smoG] + WJ12_13000 [smoF] + WJ12_13005 [smoE] (relation type not given)
* D-Methionine is linked to the complex of WJ12_04915 [metN]/WJ12_32705 [metN] + WJ12_04920 [metI]/WJ12_32700 [metI] + WJ12_33005 [metQ] group (WJ12_33005 [metQ], WJ12_04925 [metQ], WJ12_14235 [metQ], WJ12_32715 [metQ], WJ12_22855 [metQ]) (relation type not given)
* Urea is linked to the complex of WJ12_04140 [urtE]/WJ12_28085 [urtE]/WJ12_29745 [urtE] + WJ12_04145 [urtD]/WJ12_28090 [urtD] + WJ12_04150 [urtC]/WJ12_28095 [urtC]/WJ12_29750 [urtC] + WJ12_04155 [urtB]/WJ12_28100 [urtB]/WJ12_29755 [urtB] + WJ12_04160 [urtA]/WJ12_28105 [urtA]/WJ12_29760 [urtA] (relation type not given)
* Sucrose/Maltose/alpha,alpha-Trehalose is linked to WJ12_21080 [msmX]/WJ12_04445 [msmX] (relation type not given)
* Oligopeptide is linked to the complex of WJ12_33525 [oppF] + oppD + WJ12_33535 [oppC] + oppB + WJ12_33545 [oppA] (relation type not given)
* Dipeptide/Heme/5-Aminolevulinate is linked to the complex of WJ12_15240 [dppF] + dppD + WJ12_15250 [dppC] + WJ12_15255 [dppB] + WJ12_14695 [dppA]/WJ12_25505 [dppA]/WJ12_15260 [dppA] (relation type not given)
* alpha,alpha-Trehalose/Maltose is linked to WJ12_12985 [malK]/WJ12_33890 [malK] (relation type not given)
* Glutathione is linked to the complex of WJ12_26285 [gsiA] + WJ12_26300 [gsiD] + WJ12_26295 [gsiC] + WJ12_26290 [gsiB] (relation type not given)
* Cellobiose is linked to WJ12_21080 [msmX]/WJ12_04445 [msmX] (relation type not given)
* alpha-1,5-L-Arabinobiose/alpha-1,5-L-Arabinotriose/alpha-1,5-L-Arabinotetraose is linked to WJ12_21080 [msmX]/WJ12_04445 [msmX] (relation type not given)
* Chitobiose is linked to WJ12_21080 [msmX]/WJ12_04445 [msmX] (relation type not given)
* Phospholipid is linked to the complex of WJ12_14555 [mlaF]/WJ12_01755 [mlaF] + WJ12_14560 [mlaE]/WJ12_01760 [mlaE] + WJ12_01775 [mlaC]/WJ12_34000 [mlaC] + WJ12_14550 [mlaD]/WJ12_01765 [mlaD] + WJ12_01780 [mlaB] (relation type not given)
* Fe(III)hydroxamate is linked to the complex of WJ12_24815 [fhuD]/WJ12_08120 [fhuD] + WJ12_08110 [fhuB]/WJ12_24810 [fhuB] + WJ12_24820 [fhuC]/WJ12_08105 [fhuC] (relation type not given)
* D-Glucose/D-Mannose is linked to the complex of WJ12_21080 [msmX]/WJ12_04445 [msmX] + WJ12_04440 [gtsC] + WJ12_04435 [gtsB] + WJ12_04430 [gtsA] (relation type not given)
* L-Arabinose is linked to the complex of araG + araH + WJ12_02725 [araF]/WJ12_33850 [araF] (relation type not given)
* D-Xylose is linked to the complex of WJ12_19965 [xylG] + WJ12_19970 [xylH] + WJ12_19960 [xylF] (relation type not given)
* AI-2/D-Ribose/D-Xylose is linked to the complex of WJ12_20115 [rbsA] group (WJ12_20115 [rbsA], WJ12_30175 [rbsA], WJ12_07610 [rbsA], WJ12_07945 [rbsA], WJ12_31300 [rbsA]) + WJ12_30170 [rbsC] group (WJ12_30170 [rbsC], WJ12_31295 [rbsC], WJ12_07605 [rbsC], WJ12_20120 [rbsC], WJ12_07950 [rbsC]) + WJ12_30180 [rbsB] group (WJ12_30180 [rbsB], WJ12_31290 [rbsB], WJ12_07600 [rbsB], WJ12_20125 [rbsB], WJ12_07940 [rbsB]) (relation type not given)
* D-Galactofuranose is linked to the complex of WJ12_19920 [ytfQ] + WJ12_19925 [ytfR] + WJ12_19935 [ytfT]/WJ12_19930 [ytfT] (relation type not given)
* sn-Glycerol 3-phosphate is linked to the complex of WJ12_01675 [ugpC] + WJ12_01670 [ugpE] + WJ12_01665 [ugpA] + WJ12_01660 [ugpB] (relation type not given)
* myo-Inositol is linked to the complex of WJ12_07025 [inositol transport system ATP-binding protein] + WJ12_07030 [inositol transport system permease protein] + WJ12_07020 [inositol transport system substrate-binding protein] (relation type not given)

Genes
* WJ12_14795: thiosulfate transporter subunit [K02048]
* WJ12_07910: sulfate transporter subunit [K23163]
* WJ12_07915: sulfate transporter [K02046]
* WJ12_07920: sulfate ABC transporter permease [K02047]
* WJ12_07925: sulfate ABC transporter ATP-binding protein [K02045; EC 7.3.2.3]
* WJ12_14490: taurine ABC transporter substrate-binding protein [K15551]
* WJ12_14480: taurine ABC transporter permease [K15552]
* WJ12_14485: nitrate ABC transporter ATP-binding protein [K10831; EC 7.6.2.7]
* WJ12_15965: ABC transporter substrate-binding protein [K15553]
* WJ12_25495: ABC transporter substrate-binding protein [K15553]
* WJ12_25535: nitrate ABC transporter substrate-binding protein [K15553]
* WJ12_26725: sulfonate ABC transporter substrate-binding protein [K15553]
* WJ12_07640: sulfonate ABC transporter substrate-binding protein [K15553]
* WJ12_29195: sulfonate ABC transporter substrate-binding protein [K15553]
* WJ12_16590: sulfonate ABC transporter substrate-binding protein [K15553]
* WJ12_22765: nitrate ABC transporter substrate-binding protein [K15553]
* WJ12_25540: nitrate ABC transporter substrate-binding protein [K15553]
* WJ12_27865: sulfonate ABC transporter substrate-binding protein [K15553]
* WJ12_00225: nitrate ABC transporter substrate-binding protein [K15553]
* WJ12_26745: ABC transporter substrate-binding protein [K15553]
* WJ12_23085: nitrate ABC transporter substrate-binding protein [K15553]
* WJ12_18445: nitrate ABC transporter substrate-binding protein [K15553]
* WJ12_26740: sulfonate ABC transporter permease [K15554]
* WJ12_15960: ABC transporter permease [K15554]
* WJ12_25525: taurine ABC transporter permease [K15554]
* WJ12_25530: sulfonate ABC transporter [K15554]
* WJ12_07740: ABC transporter permease [K15554]
* WJ12_22755: ABC transporter permease [K15554]
* WJ12_22760: ABC transporter permease [K15554]
* WJ12_18435: ABC transporter permease [K15554]
* WJ12_00215: ABC transporter permease [K15554]
* WJ12_15955: sulfonate ABC transporter ATP-binding protein [K15555; EC 7.6.2.14]
* WJ12_25520: sulfonate ABC transporter ATP-binding protein [K15555; EC 7.6.2.14]
* WJ12_07745: aliphatic sulfonate ABC transporter ATP-binding protein [K15555; EC 7.6.2.14]
* WJ12_18440: sulfonate ABC transporter ATP-binding protein [K15555; EC 7.6.2.14]
* WJ12_26735: ABC transporter [K15555; EC 7.6.2.14]
* WJ12_00220: mannosyltransferase [K15555; EC 7.6.2.14]
* WJ12_27675: molybdenum ABC transporter substrate-binding protein [K02020]
* WJ12_24430: molybdate ABC transporter substrate-binding protein [K02020]
* WJ12_24425: molybdenum ABC transporter permease [K02018]
* WJ12_24420: ABC transporter ATP-binding protein [K02017; EC 7.3.2.5]
* WJ12_05925: iron ABC transporter substrate-binding protein [K02012]
* WJ12_03895: iron ABC transporter substrate-binding protein [K02012]
* WJ12_26695: iron ABC transporter substrate-binding protein [K02012]
* WJ12_15755: phosphonate ABC transporter substrate-binding protein [K02012]
* WJ12_05920: iron ABC transporter permease [K02011]
* WJ12_03890: iron ABC transporter permease [K02011]
* WJ12_26690: spermidine/putrescine ABC transporter permease [K02011]
* WJ12_15765: phosphonate ABC transporter permease [K02011]
* WJ12_05915: ABC transporter [K02010; EC 7.2.2.7]
* WJ12_03885: sugar ABC transporter [K02010; EC 7.2.2.7]
* WJ12_26685: lipase [K02010; EC 7.2.2.7]
* WJ12_15760: amino acid ABC transporter substrate-binding protein [K02010; EC 7.2.2.7]
* WJ12_15015: ABC transporter substrate-binding protein [K11073]
* WJ12_19560: ABC transporter substrate-binding protein [K11073]
* WJ12_22155: ABC transporter substrate-binding protein [K11073]
* WJ12_08775: ABC transporter substrate-binding protein [K11073]
* WJ12_15030: spermidine/putrescine ABC transporter permease [K11074]
* WJ12_08760: spermidine/putrescine ABC transporter permease [K11074]
* WJ12_15025: spermidine/putrescine ABC transporter permease [K11075]
* WJ12_08765: spermidine/putrescine ABC transporter permease [K11075]
* WJ12_15020: transporter [K11076; EC 7.6.2.16]
* WJ12_08770: transporter [K11076; EC 7.6.2.16]
* WJ12_32550: 2-aminoethylphosphonate ABC transporter substrate-binding protein [K11081]
* WJ12_32535: phosphonate ABC transporter permease [K11082]
* WJ12_32540: phosphonate ABC transporter permease [K11083]
* WJ12_32545: 2-aminoethylphosphonate ABC transport system ATP-binding subunit PhnT [K11084]
* WJ12_23870: hypothetical protein [K02002]
* WJ12_21935: histidine ABC transporter substrate-binding protein [K02002]
* WJ12_32035: glycine/betaine ABC transporter substrate-binding protein [K02002]
* WJ12_22065: glycine/betaine ABC transporter substrate-binding protein [K02002]
* WJ12_31365: glycine/betaine ABC transporter substrate-binding protein [K02002]
* WJ12_31450: glycine/betaine ABC transporter substrate-binding protein [K02002]
* WJ12_31485: glycine/betaine ABC transporter substrate-binding protein [K02002]
* WJ12_21940: ABC transporter permease [K02001]
* WJ12_32045: choline ABC transporter permease subunit [K02001]
* WJ12_21945: hypothetical protein [K02000; EC 7.6.2.9]
* WJ12_32050: glycine betaine/L-proline ABC transporter ATP-binding protein [K02000; EC 7.6.2.9]
* WJ12_19450: glycine/betaine ABC transporter substrate-binding protein [K05845]
* WJ12_31840: ABC transporter [K05845]
* WJ12_19445: choline ABC transporter permease [K05846]
* WJ12_19455: glycine/betaine ABC transporter permease [K05846]
* WJ12_31845: ABC transporter permease [K05846]
* WJ12_31855: ABC transporter permease [K05846]
* WJ12_19440: glycine/betaine ABC transporter ATP-binding protein [K05847; EC 7.6.2.9]
* WJ12_31850: amino acid ABC transporter ATP-binding protein [K05847; EC 7.6.2.9]
* WJ12_12985: maltose/maltodextrin transporter ATP-binding protein [K10111; EC 7.5.2.-]
* WJ12_33890: ABC transporter [K10111; EC 7.5.2.-]
* WJ12_21080: sugar ABC transporter ATP-binding protein [K10112; EC 7.5.2.-]
* WJ12_04445: sugar ABC transporter ATP-binding protein [K10112; EC 7.5.2.-]
* WJ12_13005: sugar ABC transporter substrate-binding protein [K10227]
* WJ12_13000: sugar ABC transporter permease [K10228]
* WJ12_12995: sugar ABC transporter permease [K10229]
* WJ12_01775: toluene tolerance protein [K07323]
* WJ12_34000: ABC transporter [K07323]
* WJ12_14550: ABC transporter substrate-binding protein [K02067]
* WJ12_01765: outer membrane lipid asymmetry maintenance protein MlaD [K02067]
* WJ12_14560: ABC transporter permease [K02066]
* WJ12_01760: ABC transporter permease [K02066]
* WJ12_01780: anti-anti-sigma factor [K07122]
* WJ12_14555: ABC transporter ATP-binding protein [K02065]
* WJ12_01755: ABC transporter ATP-binding protein [K02065]
* WJ12_04430: sugar ABC transporter substrate-binding protein [K17315]
* WJ12_04435: ABC transporter permease [K17316]
* WJ12_04440: sugar ABC transporter permease [K17317]
* WJ12_30180: LacI family transcriptional regulator [K10439]
* WJ12_31290: LacI family transcriptional regulator [K10439]
* WJ12_07600: ABC transporter [K10439]
* WJ12_20125: LacI family transcriptional regulator [K10439]
* WJ12_07940: LacI family transcriptional regulator [K10439]
* WJ12_30170: sugar ABC transporter permease [K10440]
* WJ12_31295: ribose ABC transporter permease [K10440]
* WJ12_07605: ribose ABC transporter permease [K10440]
* WJ12_20120: ribose ABC transporter permease [K10440]
* WJ12_07950: ABC transporter permease [K10440]
* WJ12_20115: D-ribose transporter ATP-binding protein [K10441; EC 7.5.2.7]
* WJ12_30175: ribonucleotide-diphosphate reductase subunit alpha [K10441; EC 7.5.2.7]
* WJ12_07610: D-ribose transporter ATP-binding protein [K10441; EC 7.5.2.7]
* WJ12_07945: sugar ABC transporter ATP-binding protein [K10441; EC 7.5.2.7]
* WJ12_31300: D-ribose transporter ATP-binding protein [K10441; EC 7.5.2.7]
* WJ12_02725: sugar ABC transporter substrate-binding protein [K10537]
* WJ12_33850: sugar ABC transporter substrate-binding protein [K10537]
* araH (WJ12_02735): L-arabinose transporter permease [K10538]
* araH (WJ12_33840): L-arabinose transporter permease [K10538]
* araG (WJ12_02730): L-arabinose transporter ATP-binding protein [K10539; EC 7.5.2.12]
* araG (WJ12_33845): L-arabinose transporter ATP-binding protein [K10539; EC 7.5.2.12]
* WJ12_19920: LacI family transcriptional regulator [K23508]
* WJ12_19935: ABC transporter permease [K23509]
* WJ12_19930: sugar ABC transporter permease [K23509]
* WJ12_19925: sugar ABC transporter ATP-binding protein [K10820; EC 7.5.2.9]
* WJ12_19960: sugar ABC transporter substrate-binding protein [K10543]
* WJ12_19970: sugar ABC transporter permease [K10544]
* WJ12_19965: D-xylose ABC transporter ATP-binding protein [K10545; EC 7.5.2.10]
* WJ12_07020: rhizopine-binding protein [K17213]
* WJ12_07030: ABC transporter [K17214]
* WJ12_07025: D-ribose transporter ATP-binding protein [K17215]
* WJ12_01660: glycerol-3-phosphate ABC transporter substrate-binding protein [K05813]
* WJ12_01665: glycerol-3-phosphate transporter permease [K05814]
* WJ12_01670: glycerol-3-phosphate transporter [K05815]
* WJ12_01675: glycerol-3-phosphate ABC transporter ATP-binding protein [K05816; EC 7.6.2.10]
* WJ12_06385: phosphate ABC transporter substrate-binding protein [K02040]
* WJ12_20300: phosphate ABC transporter substrate-binding protein [K02040]
* pstC (WJ12_06390): phosphate transporter permease subunit PstC [K02037]
* pstA (WJ12_06395): phosphate transporter permease subunit PtsA [K02038]
* WJ12_06400: phosphate ABC transporter ATP-binding protein [K02036; EC 7.3.2.1]
* WJ12_05825: ABC transporter substrate-binding protein [K10013]
* WJ12_32995: ABC transporter substrate-binding protein [K10013]
* WJ12_03840: ABC transporter substrate-binding protein [K10013]
* WJ12_24340: ABC transporter substrate-binding protein [K10013]
* WJ12_00630: ABC transporter substrate-binding protein [K10013]
* WJ12_32885: ABC transporter substrate-binding protein [K10013]
* WJ12_19595: ABC transporter substrate-binding protein [K10013]
* WJ12_23835: ABC transporter substrate-binding protein [K10013]
* WJ12_05775: amino acid ABC transporter permease [K10015]
* WJ12_23845: amino acid ABC transporter permease [K10015]
* WJ12_12100: amino acid ABC transporter permease [K10015]
* WJ12_05770: histidine ABC transporter permease [K10016]
* WJ12_23840: histidine ABC transporter permease [K10016]
* WJ12_12095: histidine ABC transporter permease [K10016]
* WJ12_05780: amino acid transporter [K10017; EC 7.4.2.1]
* WJ12_23850: amino acid transporter [K10017; EC 7.4.2.1]
* WJ12_12105: amino acid transporter [K10017; EC 7.4.2.1]
* WJ12_12090: ABC transporter substrate-binding protein [K10014]
* WJ12_22825: ABC transporter substrate-binding protein [K10014]
* WJ12_33725: ABC transporter substrate-binding protein [K10014]
* glnH (WJ12_25850): glutamine ABC transporter substrate-bindnig protein [K10036]
* glnP (WJ12_25855): glutamine ABC transporter permease [K10037]
* glnQ (WJ12_25860): glutamine ABC transporter ATP-binding protein [K10038; EC 7.4.2.1]
* WJ12_02970: ABC transporter [K10001]
* WJ12_10955: ABC transporter [K10001]
* WJ12_02980: amino acid ABC transporter permease [K10002]
* WJ12_02975: amino acid ABC transporter permease [K10003]
* artP (WJ12_02985): arginine transporter ATP-binding subunit [K10004; EC 7.4.2.1]
* artP (WJ12_23465): arginine transporter ATP-binding subunit [K10004; EC 7.4.2.1]
* WJ12_19885: ABC transporter substrate-binding protein [K10018]
* WJ12_19895: ABC transporter permease [K10019]
* WJ12_19890: ABC transporter permease [K10020]
* WJ12_19900: amino acid transporter [K10021; EC 7.4.2.1]
* WJ12_01945: cysteine ABC transporter substrate-binding protein [K02424]
* WJ12_07685: cysteine ABC transporter substrate-binding protein [K02424]
* WJ12_15740: amino acid ABC transporter substrate-binding protein [K02424]
* WJ12_07680: ABC transporter permease [K10009]
* WJ12_15735: cysteine ABC transporter permease [K10009]
* WJ12_15730: ATP-binding protein [K10010; EC 7.4.2.1]
* WJ12_19160: ABC transporter substrate-binding protein [K10022]
* WJ12_19170: amino acid ABC transporter permease [K10023]
* WJ12_19165: histidine ABC transporter permease [K10024]
* WJ12_19175: amino acid transporter [K10025; EC 7.4.2.1]
* WJ12_01050: branched chain amino acid ABC transporter substrate-binding protein [K01999]
* WJ12_05720: branched chain amino acid ABC transporter substrate-binding protein [K01999]
* WJ12_19490: branched-chain amino acid ABC transporter substrate-binding protein [K01999]
* WJ12_16035: amino acid ABC transporter substrate-binding protein [K01999]
* WJ12_23040: ABC transporter substrate-binding protein [K01999]
* WJ12_27640: branched-chain amino acid ABC transporter substrate-binding protein [K01999]
* WJ12_31190: branched chain amino acid ABC transporter substrate-binding protein [K01999]
* WJ12_17370: branched chain amino acid ABC transporter substrate-binding protein [K01999]
* WJ12_00465: ABC transporter permease [K01999]
* WJ12_00480: branched-chain amino acid ABC transporter substrate-binding protein [K01999]
* WJ12_00595: branched chain amino acid ABC transporter substrate-binding protein [K01999]
* WJ12_21375: branched chain amino acid ABC transporter substrate-binding protein [K01999]
* WJ12_25915: branched chain amino acid ABC transporter substrate-binding protein [K01999]
* WJ12_22525: branched chain amino acid ABC transporter substrate-binding protein [K01999]
* WJ12_11425: ABC transporter permease [K01999]
* WJ12_12455: branched-chain amino acid ABC transporter substrate-binding protein [K01999]
* WJ12_17965: ABC transporter permease [K01999]
* WJ12_27270: branched chain amino acid ABC transporter substrate-binding protein [K01999]
* WJ12_32590: branched chain amino acid ABC transporter substrate-binding protein [K01999]
* WJ12_19045: branched chain amino acid ABC transporter substrate-binding protein [K01999]
* WJ12_19495: ABC transporter permease [K01997]
* WJ12_16030: ABC transporter permease [K01997]
* WJ12_23045: ABC transporter permease [K01997]
* WJ12_27635: ABC transporter permease [K01997]
* WJ12_31185: branched-chain amino acid transporter permease subunit LivH [K01997]
* WJ12_00470: ABC transporter permease [K01997]
* WJ12_00485: ABC transporter permease [K01997]
* WJ12_06970: ABC transporter permease [K01997]
* WJ12_12555: ABC transporter permease [K01997]
* WJ12_17975: ABC transporter permease [K01997]
* WJ12_27630: hypothetical protein [K01995]
* WJ12_00490: hypothetical protein [K01995]
* WJ12_19500: ABC transporter permease [K01998]
* WJ12_06975: branched-chain amino acid ABC transporter permease [K01998]
* WJ12_16025: ABC transporter permease [K01998]
* WJ12_12550: ABC transporter ATP-binding protein [K01998]
* livM (WJ12_31180): branched-chain amino acid ABC transporter permease [K01998]
* WJ12_17970: ABC transporter permease [K01998]
* WJ12_00475: ABC transporter permease [K01998]
* WJ12_19505: ABC transporter ATP-binding protein [K01995]
* WJ12_16020: ABC transporter ATP-binding protein [K01995]
* WJ12_00455: ABC transporter ATP-binding protein [K01995]
* WJ12_23050: ABC transporter ATP-binding protein [K01995]
* livG (WJ12_31175): ABC transporter ATP-binding protein [K01995]
* WJ12_06980: ABC transporter ATP-binding protein [K01995]
* WJ12_12545: ABC transporter ATP-binding protein [K01995]
* WJ12_17980: ABC transporter ATP-binding protein [K01995]
* WJ12_19510: ABC transporter ATP-binding protein [K01996]
* WJ12_06985: ABC transporter ATP-binding protein [K01996]
* WJ12_16015: ABC transporter ATP-binding protein [K01996]
* WJ12_12540: ABC transporter ATP-binding protein [K01996]
* livF (WJ12_31170): ABC transporter ATP-binding protein [K01996]
* WJ12_17960: ABC transporter ATP-binding protein [K01996]
* WJ12_23055: ABC transporter ATP-binding protein [K01996]
* WJ12_27625: ABC transporter ATP-binding protein [K01996]
* WJ12_00460: ABC transporter ATP-binding protein [K01996]
* WJ12_00495: ABC transporter ATP-binding protein [K01996]
* WJ12_33005: metal ABC transporter substrate-binding protein [K02073]
* WJ12_04925: metal ABC transporter substrate-binding protein [K02073]
* WJ12_14235: metal ABC transporter substrate-binding protein [K02073]
* WJ12_32715: methionine ABC transporter substrate-binding protein [K02073]
* WJ12_22855: metal ABC transporter substrate-binding protein [K02073]
* WJ12_04920: DL-methionine transporter permease subunit [K02072]
* WJ12_32700: ABC transporter permease [K02072]
* WJ12_04915: phosphate ABC transporter ATP-binding protein [K02071]
* WJ12_32705: methionine ABC transporter ATP-binding protein [K02071]
* WJ12_04160: branched-chain amino acid ABC transporter substrate-binding protein [K11959]
* WJ12_28105: ABC transporter substrate-binding protein [K11959]
* WJ12_29760: hypothetical protein [K11959]
* WJ12_04155: urea ABC transporter permease [K11960]
* WJ12_28100: urea ABC transporter permease subunit UrtB [K11960]
* WJ12_29755: ABC transporter permease [K11960]
* WJ12_04150: urea ABC transporter permease subunit UrtC [K11961]
* WJ12_28095: urea ABC transporter permease subunit UrtC [K11961]
* WJ12_29750: hypothetical protein [K11961]
* WJ12_04145: urea ABC transporter ATP-binding protein UrtD [K11962]
* WJ12_28090: urea ABC transporter ATP-binding protein UrtD [K11962]
* WJ12_04140: urea ABC transporter ATP-binding subunit UrtE [K11963]
* WJ12_28085: urea ABC transporter ATP-binding subunit UrtE [K11963]
* WJ12_29745: hypothetical protein [K11963]
* WJ12_33545: peptide ABC transporter substrate-binding protein [K15580]
* oppB (WJ12_33540): oligopeptide transporter permease [K15581]
* WJ12_33535: peptide ABC transporter permease [K15582]
* oppD (WJ12_33530): oligopeptide transporter ATP-binding component [K15583]
* WJ12_33525: peptide ABC transporter ATP-binding protein [K10823]
* WJ12_14695: peptide ABC transporter substrate-binding protein [K12368]
* WJ12_25505: peptide ABC transporter substrate-binding protein [K12368]
* WJ12_15260: peptide ABC transporter substrate-binding protein [K12368]
* WJ12_15255: peptide ABC transporter permease [K12369]
* WJ12_15250: peptide transporter [K12370]
* dppD (WJ12_15245): peptide ABC transporter ATP-binding protein [K12371]
* WJ12_15240: peptide ABC transporter ATP-binding protein [K12372]
* WJ12_26290: glutathione ABC transporter substrate-binding protein [K13889]
* WJ12_26295: glutathione ABC transporter permease [K13890]
* WJ12_26300: glutathione ABC transporter permease [K13891]
* WJ12_26285: glutathione ABC transporter ATP-binding protein [K13892]
* WJ12_10380: peptide ABC transporter substrate-binding protein [K13893]
* WJ12_08580: peptide ABC transporter substrate-binding protein [K13893]
* WJ12_10375: microcin ABC transporter permease [K13894]
* WJ12_08575: microcin ABC transporter permease [K13894]
* WJ12_10370: peptide ABC transporter permease [K13895]
* WJ12_08570: peptide ABC transporter permease [K13895]
* WJ12_10365: microcin ABC transporter ATP-binding protein [K13896]
* WJ12_08565: microcin ABC transporter ATP-binding protein [K13896]
* WJ12_24815: ABC transporter substrate-binding protein [K23227]
* WJ12_08120: iron ABC transporter substrate-binding protein [K23227]
* WJ12_08110: iron ABC transporter [K23228]
* WJ12_24810: iron ABC transporter permease [K23228]
* WJ12_24820: iron-hydroxamate transporter ATP-binding subunit [K10829; EC 7.2.2.16]
* WJ12_08105: cobalamin/Fe3+-siderophore ABC transporter ATP-binding protein [K10829; EC 7.2.2.16]
* WJ12_03455: hypothetical protein [K10107]
* WJ12_03460: sugar ABC transporter permease [K09688]
* WJ12_03465: ATP-binding protein [K09689; EC 7.6.2.12]
* WJ12_04000: ABC transporter permease [K09690]
* WJ12_04005: ABC transporter ATP-binding protein [K09691; EC 7.5.2.14]
* WJ12_07880: nodulation protein NodJ [K09694]
* WJ12_07885: nodulation factor ABC transporter ATP-binding protein NodI [K09695]
* WJ12_10660: cell division protein FtsX [K09808]
* WJ12_31815: cell division protein FtsX [K09808]
* WJ12_10655: lipoprotein ABC transporter ATP-binding protein [K09810; EC 7.6.2.-]
* WJ12_12405: LPS export ABC transporter permease LptF [K07091]
* WJ12_12410: LPS export ABC transporter permease LptG [K11720]
* WJ12_14015: LPS export ABC transporter ATP-binding protein [K06861; EC 7.5.2.5]
* WJ12_11685: lipid A export permease/ATP-binding protein MsbA [K11085; EC 7.5.2.6]
* WJ12_26405: ABC transporter permease [K13409]
* WJ12_16555: ABC transporter [K13409]
* WJ12_30575: hypothetical protein [K13409]
* WJ12_13580: metal ABC transporter permease [K24821]
* WJ12_19200: multidrug ABC transporter ATP-binding protein [K18893]
* WJ12_25845: ABC transporter [K16014]
* WJ12_30840: macrolide transporter [K05685; EC 7.6.2.-]
* WJ12_17540: macrolide transporter [K05685; EC 7.6.2.-]
* WJ12_08125: peptide ABC transporter ATP-binding protein [K06160]
* WJ12_24825: cyclic peptide transporter [K06160]
* WJ12_01730: ABC transporter ATP-binding protein [K02471]
* WJ12_28965: ABC transporter [K02471]
